Folate transport and metabolism - Musicola paradisiaca
KEGG pathway dda04981
Organism: Musicola paradisiaca (Prokaryotes > Bacteria > Enterobacteria > Musicola)
Projected from a reference pathway through KEGG orthologs, so not all of it need apply to this organism.
Class: Organismal Systems > Digestive system

[Genes]
Dd703_3472: 5-formyltetrahydrofolate cyclo-ligase [K01934; EC 6.3.3.2]
Dd703_0599: Dihydrofolate reductase [K00287; EC 1.5.1.3]
Dd703_2762: Glycine hydroxymethyltransferase [K00600; EC 2.1.2.1]
Dd703_3014: thymidylate synthase [K00560; EC 2.1.1.45]
Dd703_0454: methionine synthase [K00548; EC 2.1.1.13]
